Organism: Daucus carota
Source: MapMan bin assignment (PLAZA 5.0)

Genes assigned to this bin (1):
- DCAR_023045

MapMan bin: Redox homeostasis > tocopherol biosynthesis > 4-hydroxyphenylpyruvate dioxygenase (HPPD)
Identifier: 10.6.2
Parent bin: Redox homeostasis > tocopherol biosynthesis
